MapMan bin: Multi-process regulation > Rop-GTPase regulatory system
Species: Citrus clementina
Database: MapMan bin assignment (PLAZA 5.0)
Identifier: 27.4
Parent bin: Multi-process regulation
Child terms with annotated genes: Multi-process regulation > Rop-GTPase regulatory system > small GTPase (ROP) (8); Multi-process regulation > Rop-GTPase regulatory system > ROP-activating protein (RopGAP) (6); Multi-process regulation > Rop-GTPase regulatory system > RopGEF guanine nucleotide exchange factor activities (10); Multi-process regulation > Rop-GTPase regulatory system > guanine nucleotide dissociation inhibitor (RopGDI) (3); Multi-process regulation > Rop-GTPase regulatory system > ROP GTPase effector activities (14); Multi-process regulation > Rop-GTPase regulatory system > GTPase interactive protein kinase (NCRK) (1); Multi-process regulation > Rop-GTPase regulatory system > GTPase interactive protein kinase (RBK/RRK) (6)

Multi-process regulation > Rop-GTPase regulatory system > small GTPase (ROP) (8):
Ciclev10023530m.g LOC18035135 LOC18037680 LOC18041714 LOC18047797 LOC18051507 LOC18053403 LOC18055967

Multi-process regulation > Rop-GTPase regulatory system > ROP-activating protein (RopGAP) (6):
LOC18040864 LOC18039307 LOC18050792 LOC18047876 LOC18047049 LOC18035562

Multi-process regulation > Rop-GTPase regulatory system > RopGEF guanine nucleotide exchange factor activities (10):
- LOC18041354 (rop guanine nucleotide exchange factor 1)
- LOC18039885 (guanine nucleotide exchange factor SPIKE 1)
- LOC18044897 (rop guanine nucleotide exchange factor 5)
- LOC18039693 (rop guanine nucleotide exchange factor 7)
- LOC18055735 (rho guanine nucleotide exchange factor 8)
- LOC18047022 (rop guanine nucleotide exchange factor 3)
- LOC18034643 (rop guanine nucleotide exchange factor 1)
- LOC18044821 (differentially expressed in FDCP 6 homolog)
- LOC18035876 (rop guanine nucleotide exchange factor 12)
- Ciclev10004016m.g

Multi-process regulation > Rop-GTPase regulatory system > guanine nucleotide dissociation inhibitor (RopGDI) (3):
- LOC18051366 (rho GDP-dissociation inhibitor 1)
- LOC18050289 (rho GDP-dissociation inhibitor 1)
- LOC18050985 (rho GDP-dissociation inhibitor 1)

Multi-process regulation > Rop-GTPase regulatory system > ROP GTPase effector activities (14):
- LOC18050088 (interactor of constitutive active ROPs 1)
- LOC18040923 (uncharacterized LOC18040923)
- LOC18037126 (uncharacterized LOC18037126)
- LOC18048039 (CRIB domain-containing protein RIC8)
- Ciclev10013489m.g
- LOC18038912 (interactor of constitutive active ROPs 2, chloroplastic)
- LOC18031563 (uncharacterized LOC18031563)
- LOC18033502 (CRIB domain-containing protein RIC5)
- LOC18039519 (CRIB domain-containing protein RIC4)
- LOC18043559 (uncharacterized LOC18043559)
- LOC18035439 (interactor of constitutive active ROPs 3)
- LOC18052473 (CRIB domain-containing protein RIC10)
- LOC18042219 (uncharacterized LOC18042219)
- LOC18035430 (uncharacterized LOC18035430)

Multi-process regulation > Rop-GTPase regulatory system > GTPase interactive protein kinase (NCRK) (1):
- LOC18035406 (receptor-like serine/threonine-protein kinase NCRK)

Multi-process regulation > Rop-GTPase regulatory system > GTPase interactive protein kinase (RBK/RRK) (6):
- LOC18032314 (receptor-like cytosolic serine/threonine-protein kinase RBK2)
- LOC18037226 (receptor-like cytosolic serine/threonine-protein kinase RBK1)
- LOC18040188 (receptor-like cytosolic serine/threonine-protein kinase RBK2)
- LOC18049833 (receptor-like cytosolic serine/threonine-protein kinase RBK2)
- LOC18054612 (probable receptor-like serine/threonine-protein kinase At5g57670)
- LOC18056003 (probable receptor-like serine/threonine-protein kinase At5g57670)
